L-lysine biosynthesis via DAP pathway in Acidaminococcus fermentans DSM 20731

Class: Amino-acid biosynthesis. Proteins placed by automatic annotation (unreviewed entries).

Sub-pathway: (S)-tetrahydrodipicolinate from L-aspartate
Step 1 of 4: aspartate kinase (EC 2.7.2.4). Genes: Acfer_1194 (D2RKF3)
  L-aspartate + ATP = 4-phospho-L-aspartate + ADP [RHEA:23776]
Step 2 of 4: aspartate-semialdehyde dehydrogenase (EC 1.2.1.11). Genes: asd (Acfer_1195, D2RKF4)
  L-aspartate 4-semialdehyde + phosphate + NADP(+) = 4-phospho-L-aspartate + NADPH + H(+) [RHEA:24284]
Step 3 of 4: 4-hydroxy-tetrahydrodipicolinate synthase (EC 4.3.3.7). Genes: dapA (Acfer_1193, D2RKF2)
  L-aspartate 4-semialdehyde + pyruvate = (2S,4S)-4-hydroxy-2,3,4,5-tetrahydrodipicolinate + H2O + H(+) [RHEA:34171]
Step 4 of 4: 4-hydroxy-tetrahydrodipicolinate reductase (EC 1.17.1.8). Genes: dapB (Acfer_1196, D2RKF5)
  (S)-2,3,4,5-tetrahydrodipicolinate + NAD(+) + H2O = (2S,4S)-4-hydroxy-2,3,4,5-tetrahydrodipicolinate + NADH + H(+) [RHEA:35323]
  (S)-2,3,4,5-tetrahydrodipicolinate + NADP(+) + H2O = (2S,4S)-4-hydroxy-2,3,4,5-tetrahydrodipicolinate + NADPH + H(+) [RHEA:35331]

Sub-pathway: DL-2,6-diaminopimelate from (S)-tetrahydrodipicolinate
Step 1 of 1: diaminopimelate dehydrogenase (EC 1.4.1.16). Genes: Acfer_0990 (D2RJW0)
  meso-2,6-diaminopimelate + NADP(+) + H2O = (S)-2-amino-6-oxoheptanedioate + NH4(+) + NADPH + H(+) [RHEA:13561]

Sub-pathway: LL-2,6-diaminopimelate from (S)-tetrahydrodipicolinate (aminotransferase route)
Step 1 of 1: LL-diaminopimelate aminotransferase (EC 2.6.1.83). Genes: Acfer_0333 (D2RNW3)
  (2S,6S)-2,6-diaminopimelate + 2-oxoglutarate = (S)-2,3,4,5-tetrahydrodipicolinate + L-glutamate + H2O + H(+) [RHEA:23988]

Sub-pathway: DL-2,6-diaminopimelate from LL-2,6-diaminopimelate
Step 1 of 1: diaminopimelate epimerase (EC 5.1.1.7). Genes: dapF (Acfer_0332, D2RNW2)
  (2S,6S)-2,6-diaminopimelate = meso-2,6-diaminopimelate [RHEA:15393]
